AGORA2 Clostridium botulinum A3 str Loch Maree: Pyruvate metabolism
Organism: Clostridium botulinum A3 str Loch Maree
21 reactions and 39 genes.

- Aminoacetaldehyde + H2O + NAD+ <=> Glycine + 2 H+ + NADH in the cytosol. aldehyde dehydrogenase (aminoacetaldehyde, nad[c]) (EC 1.2.1.3), encoded by WP_012342805.1 or CLK_RS05900.
- Acetate + ATP <=> Acetyl phosphate + ADP in the cytosol. acetate kinase (EC 2.7.2.1), encoded by WP_012344032.1 or CLK_RS12240.
- Acetyl-CoA + phosphate <=> Acetyl phosphate + CoA in the cytosol. phosphotransacetylase (EC 2.3.1.8), encoded by WP_012343676.1 or CLK_RS12245.
- (R)-Acetoin <=> (S)-Acetoin in the cytosol. (R)-Acetoin racemase, encoded by WP_012344980.1 or CLK_RS12480.
- D-Glyceraldehyde + H+ + NADH <=> Glycerol + NAD+ in the cytosol. alcohol dehydrogenase (glycerol) (EC 1.1.1.1), encoded by WP_012344197.1 or CLK_RS01925 or WP_012343158.1.
- butanol + NAD+ <=> Butanal + H+ + NADH in the cytosol. alcohol dehydrogenase (butanol) (EC 1.1.1.-), encoded by unknown gene and (CLK_RS07435 or WP_012342913.1).
- H+ + NADH + Propanal <=> NAD+ + 1-Propanol in the cytosol. alcohol dehydrogenase Propanal, encoded by CLK_RS07750.
- 2 Ferricytochrome c + D-lactate => 2 Ferrocytochrome C + 2 H+ + Pyruvate in the cytosol. D-Lactate dehydrogenase irreversible (EC 1.1.2.4, 1.1.2.5), encoded by CLK_RS16535 or CLK_RS16540.
- CO2 + Pyruvate <=> enol-Oxaloacetate + H+ in the cytosol. 2-Hydroxyethylenedicarboxylate carboxy-lyase (pyruvate-forming), encoded by WP_012343074.1.
- D-lactate + NAD+ <=> H+ + NADH + Pyruvate in the cytosol. D-Lactate Dehydrogenase (EC 1.1.1.28), encoded by (CLK_RS16535 or CLK_RS16540) or (CLK_RS16535 or CLK_RS16540).
- CoA + Pyruvate => Acetyl-CoA + Formate in the cytosol. pyruvate formate lyase (EC 2.3.1.54), encoded by (CLK_RS10940 or CLK_RS16105 or CLK_RS15940 or CLK_RS06395) or (CLK_RS15945 or CLK_RS06390 or CLK_RS16100 or CLK_RS10935).
- Acetaldehyde + CoA + NAD+ <=> Acetyl-CoA + H+ + NADH in the cytosol. acetaldehyde dehydrogenase (acetylating) (EC 1.2.1.10), encoded by WP_012342701.1 or (CLK_RS10890 or WP_012343236.1 or CLK_RS01925 or CLK_RS10945).
- Acetyl-CoA + Carboxybiotin-carboxyl-carrier protein => Holocarboxylase (biotin covalent bound to Lys residue of apoC) + Malonyl-CoA in the cytosol. Acetyl-CoA:carbon-dioxide ligase (ADP-forming) (EC 6.4.1.2), encoded by CLK_RS18345 and CLK_RS18350.
- Acetyl-CoA + CO2 + Reduced ferredoxin <=> CoA + Oxidized ferredoxin + H+ + Pyruvate in the cytosol. Pyruvate-flavodoxin oxidoreductase (EC 1.2.7.-) (EC 1.2.7.1), encoded by CLK_RS13765 or CLK_RS06335.
- L-lactate => Acetaldehyde + Formate in the cytosol. S lactate acetaldehyde lyase formate forming, encoded by CLK_RS08350.
- D-lactate + Ubiquinone-8 => Pyruvate + Ubiquinol-8 in the cytosol. D-lactate dehydrogenase (EC 1.1.2.4), encoded by CLK_RS16535 or CLK_RS16540.
- 2 Ferricytochrome c + L-lactate => 2 Ferrocytochrome C + 2 H+ + Pyruvate in the cytosol. L-Lactate dehydrogenase, irreversible, encoded by CLK_RS08135 or WP_012343637.1.
- L-lactate + Ubiquinone-8 => Pyruvate + Ubiquinol-8 in the cytosol. L-Lactate dehydrogenase (ubiquinone) (EC 1.1.2.3), encoded by CLK_RS08135 or WP_012343637.1.
- L-lactate + Menaquinone 8 => Menaquinol 8 + Pyruvate in the cytosol. L-Lactate dehydrogenase (menaquinone) (EC 1.1.2.3), encoded by WP_012343637.1 or CLK_RS08135.
- L-malate + NADP+ => CO2 + NADPH + Pyruvate in the cytosol. Malic Enzyme (NADP) (EC 1.1.1.40), encoded by CLK_RS01210.
- Acetate + Diphosphate => Acetyl phosphate + phosphate in the cytosol. Pyrophosphate:acetate phosphotransferase, encoded by CLK_RS12940 or WP_012344552.1.

Genes: WP_012343074.1, WP_012342805.1, CLK_RS05900, WP_012342701.1, CLK_RS10890, WP_012343236.1, CLK_RS01925, CLK_RS10945, CLK_RS18345, CLK_RS18350, WP_012344032.1, CLK_RS12240, WP_012344980.1, CLK_RS12480, WP_012344197.1, WP_012343158.1, CLK_RS07435, WP_012342913.1, CLK_RS07750, CLK_RS16535, CLK_RS16540, CLK_RS08350, CLK_RS08135, WP_012343637.1, CLK_RS01210, CLK_RS10940, CLK_RS16105, CLK_RS15940, CLK_RS06395, CLK_RS15945, CLK_RS06390, CLK_RS16100, CLK_RS10935, CLK_RS13765, CLK_RS06335, CLK_RS12940, WP_012344552.1, WP_012343676.1, CLK_RS12245